Organism: Asparagus officinalis
Source: MapMan bin assignment (PLAZA 5.0)

Genes assigned to this bin (1):
- evm.TU.AsparagusV1_01.724.V1.1

MapMan bin: Carbohydrate metabolism > nucleotide sugar biosynthesis > UDP-D-glucuronic acid biosynthesis > myo-inositol oxidation pathway (MIOP) > multifunctional UDP-monosaccharide pyrophosphorylase
Identifier: 3.13.3.2.3
Parent bin: Carbohydrate metabolism > nucleotide sugar biosynthesis > UDP-D-glucuronic acid biosynthesis > myo-inositol oxidation pathway (MIOP)
